# Vesicle trafficking > Golgi-ER retrograde trafficking > Coat protein I (COPI) coatomer machinery > coat protein complex > subunit beta2

Organism: Brassica napus
Source: MapMan bin assignment (PLAZA 5.0)

Genes assigned to this bin (12):
- A01p38140
- A03p39610
- A03p54600
- A05p19050
- A07p26430
- A08p11900
- C01p48390
- C03p47990
- C03p90630
- C06p07820
- C06p13950
- C06p28820

Identifier: 22.2.1.1.2
Parent bin: Vesicle trafficking > Golgi-ER retrograde trafficking > Coat protein I (COPI) coatomer machinery > coat protein complex
